# Sobic.010G071700 targets (part 3 of 3)

Organism: Sorghum bicolor
Source: PlantRegMap
Method: promoter scan with the factor's binding motif, no further support

Genes with the motif in their promoter, continued:
Sobic.006G259800, Sobic.006G261500, Sobic.006G261550, Sobic.006G263000, Sobic.006G263900, Sobic.006G266100, Sobic.006G268000, Sobic.006G269800, Sobic.006G271200, Sobic.006G271900, Sobic.006G272000, Sobic.006G273200, Sobic.006G273500, Sobic.006G274200, Sobic.006G274500, Sobic.006G274866, Sobic.006G275800, Sobic.006G276000, Sobic.006G277750, Sobic.006G278600, Sobic.006G279600, Sobic.006G280250, Sobic.006G280600, Sobic.006G281200, Sobic.007G001200,
Sobic.007G001300, Sobic.007G005400, Sobic.007G005500, Sobic.007G005800, Sobic.007G005850, Sobic.007G006400, Sobic.007G007100, Sobic.007G009400, Sobic.007G009900, Sobic.007G010000, Sobic.007G010100, Sobic.007G010550, Sobic.007G010800, Sobic.007G011900, Sobic.007G012300, Sobic.007G012900, Sobic.007G013601, Sobic.007G014200, Sobic.007G015400, Sobic.007G015900, Sobic.007G016800, Sobic.007G017200, Sobic.007G019200, Sobic.007G019300, Sobic.007G020500,
Sobic.007G020600, Sobic.007G022400, Sobic.007G023300, Sobic.007G023600, Sobic.007G024200, Sobic.007G024400, Sobic.007G024700, Sobic.007G025350, Sobic.007G026600, Sobic.007G027400, Sobic.007G028001, Sobic.007G028300, Sobic.007G029000, Sobic.007G029300, Sobic.007G029800, Sobic.007G030100, Sobic.007G030501, Sobic.007G030600, Sobic.007G031600, Sobic.007G031800, Sobic.007G032000, Sobic.007G032500, Sobic.007G034550, Sobic.007G035000, Sobic.007G035800,
Sobic.007G036600, Sobic.007G037000, Sobic.007G037400, Sobic.007G039001, Sobic.007G039400, Sobic.007G041701, Sobic.007G042800, Sobic.007G042900, Sobic.007G044300, Sobic.007G047900, Sobic.007G048101, Sobic.007G048900, Sobic.007G049100, Sobic.007G049200, Sobic.007G049500, Sobic.007G049600, Sobic.007G049733, Sobic.007G050300, Sobic.007G050700, Sobic.007G052300, Sobic.007G052900, Sobic.007G053700, Sobic.007G053800, Sobic.007G054800, Sobic.007G055000,
Sobic.007G057800, Sobic.007G058100, Sobic.007G059700, Sobic.007G060100, Sobic.007G061000, Sobic.007G061900, Sobic.007G062700, Sobic.007G063000, Sobic.007G065800, Sobic.007G066508, Sobic.007G067000, Sobic.007G069101, Sobic.007G069700, Sobic.007G070200, Sobic.007G070400, Sobic.007G071300, Sobic.007G072133, Sobic.007G073800, Sobic.007G074400, Sobic.007G074600, Sobic.007G075800, Sobic.007G076300, Sobic.007G076500, Sobic.007G076700, Sobic.007G077400,
Sobic.007G077600, Sobic.007G077832, Sobic.007G079901, Sobic.007G080300, Sobic.007G081100, Sobic.007G081701, Sobic.007G081800, Sobic.007G082000, Sobic.007G082100, Sobic.007G082300, Sobic.007G083000, Sobic.007G083100, Sobic.007G084100, Sobic.007G085400, Sobic.007G085600, Sobic.007G086500, Sobic.007G086900, Sobic.007G087900, Sobic.007G088700, Sobic.007G088800, Sobic.007G090200, Sobic.007G090424, Sobic.007G090448, Sobic.007G090454, Sobic.007G090466,
Sobic.007G090900, Sobic.007G096401, Sobic.007G096800, Sobic.007G097550, Sobic.007G097900, Sobic.007G099100, Sobic.007G100032, Sobic.007G100350, Sobic.007G101600, Sobic.007G102150, Sobic.007G103200, Sobic.007G105900, Sobic.007G106500, Sobic.007G106700, Sobic.007G107000, Sobic.007G107400, Sobic.007G107950, Sobic.007G108000, Sobic.007G108400, Sobic.007G111100, Sobic.007G111901, Sobic.007G112900, Sobic.007G113101, Sobic.007G114600, Sobic.007G115000,
Sobic.007G115300, Sobic.007G116150, Sobic.007G116600, Sobic.007G118700, Sobic.007G122700, Sobic.007G123500, Sobic.007G125300, Sobic.007G127800, Sobic.007G128100, Sobic.007G128300, Sobic.007G128600, Sobic.007G130701, Sobic.007G132600, Sobic.007G134400, Sobic.007G137100, Sobic.007G137800, Sobic.007G138700, Sobic.007G139800, Sobic.007G140200, Sobic.007G142100, Sobic.007G142500, Sobic.007G142700, Sobic.007G143000, Sobic.007G143700, Sobic.007G145700,
Sobic.007G146500, Sobic.007G147400, Sobic.007G147600, Sobic.007G148000, Sobic.007G149300, Sobic.007G150200, Sobic.007G150700, Sobic.007G151650, Sobic.007G152101, Sobic.007G152800, Sobic.007G152900, Sobic.007G154701, Sobic.007G155100, Sobic.007G155500, Sobic.007G155700, Sobic.007G156000, Sobic.007G156900, Sobic.007G157600, Sobic.007G157800, Sobic.007G158200, Sobic.007G158400, Sobic.007G160050, Sobic.007G160600, Sobic.007G161100, Sobic.007G161200,
Sobic.007G161300, Sobic.007G163200, Sobic.007G164400, Sobic.007G165600, Sobic.007G166100, Sobic.007G167600, Sobic.007G169200, Sobic.007G172300, Sobic.007G172600, Sobic.007G173150, Sobic.007G175701, Sobic.007G176800, Sobic.007G177150, Sobic.007G177500, Sobic.007G178700, Sobic.007G181000, Sobic.007G181500, Sobic.007G181600, Sobic.007G181900, Sobic.007G182000, Sobic.007G183400, Sobic.007G184001, Sobic.007G186000, Sobic.007G188100, Sobic.007G190200,
Sobic.007G190901, Sobic.007G192300, Sobic.007G192600, Sobic.007G192800, Sobic.007G193700, Sobic.007G193800, Sobic.007G194000, Sobic.007G194900, Sobic.007G196700, Sobic.007G197100, Sobic.007G197300, Sobic.007G197400, Sobic.007G198500, Sobic.007G198600, Sobic.007G199500, Sobic.007G199800, Sobic.007G200600, Sobic.007G201000, Sobic.007G201650, Sobic.007G201700, Sobic.007G202360, Sobic.007G204100, Sobic.007G204200, Sobic.007G204700, Sobic.007G206300,
Sobic.007G207400, Sobic.007G207600, Sobic.007G209300, Sobic.007G210700, Sobic.007G211100, Sobic.007G214300, Sobic.007G215200, Sobic.007G216001, Sobic.007G216800, Sobic.007G217500, Sobic.007G217600, Sobic.007G217800, Sobic.007G218900, Sobic.007G219300, Sobic.007G220300, Sobic.007G220500, Sobic.007G223400, Sobic.007G223900, Sobic.007G224600, Sobic.007G224900, Sobic.007G225100, Sobic.007G225900, Sobic.007G226300, Sobic.007G226400, Sobic.007G226800,
Sobic.008G000400, Sobic.008G001200, Sobic.008G001500, Sobic.008G001700, Sobic.008G002100, Sobic.008G002300, Sobic.008G002400, Sobic.008G002500, Sobic.008G002800, Sobic.008G003300, Sobic.008G005300, Sobic.008G005700, Sobic.008G005800, Sobic.008G007700, Sobic.008G008000, Sobic.008G008701, Sobic.008G011400, Sobic.008G012200, Sobic.008G013400, Sobic.008G014100, Sobic.008G014500, Sobic.008G014900, Sobic.008G015500, Sobic.008G015700, Sobic.008G016300,
Sobic.008G016500, Sobic.008G016600, Sobic.008G017850, Sobic.008G017900, Sobic.008G018800, Sobic.008G020350, Sobic.008G022600, Sobic.008G023000, Sobic.008G024600, Sobic.008G025000, Sobic.008G025200, Sobic.008G025500, Sobic.008G025550, Sobic.008G026100, Sobic.008G027200, Sobic.008G027800, Sobic.008G028400, Sobic.008G029850, Sobic.008G032600, Sobic.008G033800, Sobic.008G034600, Sobic.008G034800, Sobic.008G035633, Sobic.008G035800, Sobic.008G036200,
Sobic.008G036400, Sobic.008G038200, Sobic.008G039000, Sobic.008G039401, Sobic.008G039750, Sobic.008G041400, Sobic.008G042000, Sobic.008G042100, Sobic.008G043400, Sobic.008G043450, Sobic.008G043600, Sobic.008G044450, Sobic.008G045300, Sobic.008G045450, Sobic.008G045700, Sobic.008G046600, Sobic.008G047000, Sobic.008G047700, Sobic.008G048600, Sobic.008G049100, Sobic.008G051100, Sobic.008G052400, Sobic.008G052500, Sobic.008G054500, Sobic.008G055000,
Sobic.008G055100, Sobic.008G055300, Sobic.008G055600, Sobic.008G055650, Sobic.008G056200, Sobic.008G056350, Sobic.008G056900, Sobic.008G058300, Sobic.008G058400, Sobic.008G059700, Sobic.008G060050, Sobic.008G060100, Sobic.008G060500, Sobic.008G061401, Sobic.008G061601, Sobic.008G061701, Sobic.008G061801, Sobic.008G062000, Sobic.008G062200, Sobic.008G064700, Sobic.008G065300, Sobic.008G065932, Sobic.008G067400, Sobic.008G069100, Sobic.008G069901,
Sobic.008G073900, Sobic.008G074200, Sobic.008G076900, Sobic.008G077400, Sobic.008G077500, Sobic.008G078100, Sobic.008G081150, Sobic.008G082100, Sobic.008G083000, Sobic.008G083650, Sobic.008G084200, Sobic.008G087100, Sobic.008G088600, Sobic.008G088851, Sobic.008G088860, Sobic.008G088875, Sobic.008G089366, Sobic.008G090600, Sobic.008G091100, Sobic.008G091400, Sobic.008G092000, Sobic.008G092200, Sobic.008G092800, Sobic.008G092866, Sobic.008G093000,
Sobic.008G093600, Sobic.008G095100, Sobic.008G096100, Sobic.008G096200, Sobic.008G096800, Sobic.008G097700, Sobic.008G098230, Sobic.008G098600, Sobic.008G099000, Sobic.008G099800, Sobic.008G099900, Sobic.008G100100, Sobic.008G100600, Sobic.008G101000, Sobic.008G101400, Sobic.008G102850, Sobic.008G103200, Sobic.008G105300, Sobic.008G106000, Sobic.008G106301, Sobic.008G106600, Sobic.008G110500, Sobic.008G111000, Sobic.008G111150, Sobic.008G111200,
Sobic.008G112900, Sobic.008G113400, Sobic.008G113800, Sobic.008G115200, Sobic.008G115600, Sobic.008G118050, Sobic.008G118200, Sobic.008G118500, Sobic.008G118600, Sobic.008G118700, Sobic.008G119000, Sobic.008G120132, Sobic.008G120600, Sobic.008G121240, Sobic.008G124733, Sobic.008G125801, Sobic.008G126700, Sobic.008G127800, Sobic.008G129200, Sobic.008G130900, Sobic.008G131000, Sobic.008G131800, Sobic.008G131900, Sobic.008G132400, Sobic.008G132600,
Sobic.008G133000, Sobic.008G133400, Sobic.008G134500, Sobic.008G135000, Sobic.008G135401, Sobic.008G136000, Sobic.008G136200, Sobic.008G136400, Sobic.008G137000, Sobic.008G137100, Sobic.008G137800, Sobic.008G138700, Sobic.008G138850, Sobic.008G139400, Sobic.008G144500, Sobic.008G144600, Sobic.008G144701, Sobic.008G147200, Sobic.008G147300, Sobic.008G148101, Sobic.008G149200, Sobic.008G149500, Sobic.008G149800, Sobic.008G150400, Sobic.008G152100,
Sobic.008G152500, Sobic.008G153200, Sobic.008G153801, Sobic.008G154000, Sobic.008G154100, Sobic.008G154200, Sobic.008G154400, Sobic.008G154500, Sobic.008G154600, Sobic.008G154700, Sobic.008G155300, Sobic.008G155400, Sobic.008G155500, Sobic.008G155600, Sobic.008G155900, Sobic.008G159000, Sobic.008G159100, Sobic.008G159400, Sobic.008G160500, Sobic.008G161401, Sobic.008G161700, Sobic.008G162201, Sobic.008G163500, Sobic.008G163900, Sobic.008G164300,
Sobic.008G165900, Sobic.008G168000, Sobic.008G168200, Sobic.008G168500, Sobic.008G168700, Sobic.008G168866, Sobic.008G169101, Sobic.008G169650, Sobic.008G169800, Sobic.008G170500, Sobic.008G170600, Sobic.008G170900, Sobic.008G171050, Sobic.008G171500, Sobic.008G172000, Sobic.008G172800, Sobic.008G172900, Sobic.008G173300, Sobic.008G173601, Sobic.008G173700, Sobic.008G173800, Sobic.008G174300, Sobic.008G174800, Sobic.008G175100, Sobic.008G175200,
Sobic.008G175300, Sobic.008G175600, Sobic.008G176401, Sobic.008G176500, Sobic.008G177001, Sobic.008G177800, Sobic.008G178500, Sobic.008G178901, Sobic.008G179500, Sobic.008G179600, Sobic.008G179800, Sobic.008G180600, Sobic.008G180800, Sobic.008G181000, Sobic.008G185066, Sobic.008G185132, Sobic.008G185600, Sobic.008G186300, Sobic.008G187700, Sobic.008G188000, Sobic.008G188950, Sobic.008G189600, Sobic.008G189700, Sobic.008G189900, Sobic.008G191700,
Sobic.008G191850, Sobic.008G192400, Sobic.009G000200, Sobic.009G001500, Sobic.009G002100, Sobic.009G002200, Sobic.009G002400, Sobic.009G002500, Sobic.009G002600, Sobic.009G003300, Sobic.009G004300, Sobic.009G007100, Sobic.009G007200, Sobic.009G007300, Sobic.009G007600, Sobic.009G007700, Sobic.009G008200, Sobic.009G008400, Sobic.009G009300, Sobic.009G010400, Sobic.009G010800, Sobic.009G011400, Sobic.009G011700, Sobic.009G011901, Sobic.009G012300,
Sobic.009G012550, Sobic.009G014266, Sobic.009G015100, Sobic.009G015400, Sobic.009G015500, Sobic.009G015900, Sobic.009G016900, Sobic.009G017600, Sobic.009G020900, Sobic.009G021900, Sobic.009G022000, Sobic.009G022200, Sobic.009G024800, Sobic.009G025000, Sobic.009G025100, Sobic.009G025200, Sobic.009G026300, Sobic.009G026400, Sobic.009G026800, Sobic.009G028300, Sobic.009G030600, Sobic.009G030800, Sobic.009G030900, Sobic.009G031300, Sobic.009G032500,
Sobic.009G033000, Sobic.009G033900, Sobic.009G034200, Sobic.009G034700, Sobic.009G035000, Sobic.009G035100, Sobic.009G035200, Sobic.009G035900, Sobic.009G036000, Sobic.009G037000, Sobic.009G039400, Sobic.009G041100, Sobic.009G041301, Sobic.009G043000, Sobic.009G043100, Sobic.009G043400, Sobic.009G044100, Sobic.009G046700, Sobic.009G046800, Sobic.009G047066, Sobic.009G047900, Sobic.009G048700, Sobic.009G048800, Sobic.009G049300, Sobic.009G051800,
Sobic.009G051900, Sobic.009G052500, Sobic.009G054700, Sobic.009G054800, Sobic.009G055200, Sobic.009G055500, Sobic.009G057500, Sobic.009G058500, Sobic.009G059600, Sobic.009G060000, Sobic.009G063700, Sobic.009G064300, Sobic.009G066200, Sobic.009G066400, Sobic.009G066500, Sobic.009G066800, Sobic.009G066900, Sobic.009G069400, Sobic.009G069450, Sobic.009G070000, Sobic.009G070750, Sobic.009G070950, Sobic.009G072033, Sobic.009G072600, Sobic.009G072800,
Sobic.009G073200, Sobic.009G073500, Sobic.009G074700, Sobic.009G075100, Sobic.009G075201, Sobic.009G075600, Sobic.009G076200, Sobic.009G076900, Sobic.009G079400, Sobic.009G080100, Sobic.009G080400, Sobic.009G080900, Sobic.009G081900, Sobic.009G082550, Sobic.009G083450, Sobic.009G083600, Sobic.009G083900, Sobic.009G084000, Sobic.009G085400, Sobic.009G085600, Sobic.009G086200, Sobic.009G086300, Sobic.009G086700, Sobic.009G086900, Sobic.009G088300,
Sobic.009G088600, Sobic.009G089700, Sobic.009G092020, Sobic.009G093400, Sobic.009G094600, Sobic.009G096566, Sobic.009G096850, Sobic.009G097900, Sobic.009G098300, Sobic.009G101300, Sobic.009G101700, Sobic.009G106960, Sobic.009G107080, Sobic.009G107200, Sobic.009G108400, Sobic.009G109300, Sobic.009G109925, Sobic.009G110200, Sobic.009G110300, Sobic.009G110500, Sobic.009G110600, Sobic.009G110700, Sobic.009G111301, Sobic.009G112000, Sobic.009G113500,
Sobic.009G113600, Sobic.009G113900, Sobic.009G114900, Sobic.009G116400, Sobic.009G116832, Sobic.009G116900, Sobic.009G117700, Sobic.009G121750, Sobic.009G122350, Sobic.009G122700, Sobic.009G125100, Sobic.009G125700, Sobic.009G126800, Sobic.009G127000, Sobic.009G127201, Sobic.009G127700, Sobic.009G128000, Sobic.009G128901, Sobic.009G129700, Sobic.009G132100, Sobic.009G133000, Sobic.009G133400, Sobic.009G134900, Sobic.009G138100, Sobic.009G139400,
Sobic.009G139500, Sobic.009G139700, Sobic.009G139800, Sobic.009G139900, Sobic.009G141500, Sobic.009G142000, Sobic.009G145200, Sobic.009G147400, Sobic.009G152350, Sobic.009G153000, Sobic.009G153333, Sobic.009G154400, Sobic.009G154900, Sobic.009G155400, Sobic.009G156700, Sobic.009G158000, Sobic.009G161600, Sobic.009G162100, Sobic.009G162401, Sobic.009G163900, Sobic.009G164000, Sobic.009G165500, Sobic.009G168300, Sobic.009G168500, Sobic.009G168900,
Sobic.009G170100, Sobic.009G170400, Sobic.009G170500, Sobic.009G172200, Sobic.009G172300, Sobic.009G173300, Sobic.009G174500, Sobic.009G175100, Sobic.009G176000, Sobic.009G176366, Sobic.009G178000, Sobic.009G178200, Sobic.009G178500, Sobic.009G182800, Sobic.009G183700, Sobic.009G183800, Sobic.009G184450, Sobic.009G184700, Sobic.009G185000, Sobic.009G185601, Sobic.009G190300, Sobic.009G191000, Sobic.009G191800, Sobic.009G192600, Sobic.009G194000,
Sobic.009G194100, Sobic.009G194801, Sobic.009G195400, Sobic.009G195500, Sobic.009G196100, Sobic.009G197200, Sobic.009G198350, Sobic.009G198600, Sobic.009G198800, Sobic.009G199001, Sobic.009G199601, Sobic.009G199700, Sobic.009G204501, Sobic.009G204601, Sobic.009G206100, Sobic.009G206700, Sobic.009G208200, Sobic.009G208400, Sobic.009G208500, Sobic.009G209500, Sobic.009G210800, Sobic.009G214600, Sobic.009G214800, Sobic.009G215500, Sobic.009G215901,
Sobic.009G216900, Sobic.009G217200, Sobic.009G218100, Sobic.009G218200, Sobic.009G218700, Sobic.009G219400, Sobic.009G220400, Sobic.009G221600, Sobic.009G222600, Sobic.009G222900, Sobic.009G223800, Sobic.009G225250, Sobic.009G226800, Sobic.009G227300, Sobic.009G228000, Sobic.009G228800, Sobic.009G230100, Sobic.009G231500, Sobic.009G231700, Sobic.009G232100, Sobic.009G233900, Sobic.009G234300, Sobic.009G235000, Sobic.009G235801, Sobic.009G236100,
Sobic.009G237100, Sobic.009G237200, Sobic.009G238300, Sobic.009G238900, Sobic.009G239600, Sobic.009G240200, Sobic.009G240500, Sobic.009G241100, Sobic.009G242800, Sobic.009G244200, Sobic.009G244800, Sobic.009G245101, Sobic.009G245200, Sobic.009G246300, Sobic.009G248000, Sobic.009G249500, Sobic.009G249600, Sobic.009G249800, Sobic.009G251600, Sobic.009G253101, Sobic.009G253800, Sobic.009G253950, Sobic.009G254600, Sobic.009G254900, Sobic.009G255000,
Sobic.009G255200, Sobic.009G255300, Sobic.009G256200, Sobic.009G256700, Sobic.009G256800, Sobic.009G257600, Sobic.009G260650, Sobic.009G260700, Sobic.009G260800, Sobic.010G000100, Sobic.010G000300, Sobic.010G001200, Sobic.010G002400, Sobic.010G002500, Sobic.010G003100, Sobic.010G003300, Sobic.010G003700, Sobic.010G003800, Sobic.010G004001, Sobic.010G004100, Sobic.010G004800, Sobic.010G004900, Sobic.010G006000, Sobic.010G006100, Sobic.010G008600,
Sobic.010G008700, Sobic.010G008900, Sobic.010G009300, Sobic.010G009400, Sobic.010G009466, Sobic.010G010700, Sobic.010G012001, Sobic.010G012400, Sobic.010G013500, Sobic.010G014900, Sobic.010G015700, Sobic.010G016500, Sobic.010G016600, Sobic.010G016800, Sobic.010G017000, Sobic.010G017200, Sobic.010G017300, Sobic.010G018200, Sobic.010G021000, Sobic.010G021401, Sobic.010G021600, Sobic.010G022000, Sobic.010G022500, Sobic.010G022800, Sobic.010G023000,
Sobic.010G023200, Sobic.010G024800, Sobic.010G024900, Sobic.010G027000, Sobic.010G027800, Sobic.010G028900, Sobic.010G029100, Sobic.010G031600, Sobic.010G031800, Sobic.010G033500, Sobic.010G033600, Sobic.010G033700, Sobic.010G034200, Sobic.010G034300, Sobic.010G034500, Sobic.010G035801, Sobic.010G036601, Sobic.010G036901, Sobic.010G037101, Sobic.010G037300, Sobic.010G037701, Sobic.010G038000, Sobic.010G039700, Sobic.010G040300, Sobic.010G040700,
Sobic.010G042000, Sobic.010G042100, Sobic.010G042200, Sobic.010G042400, Sobic.010G043300, Sobic.010G043400, Sobic.010G043700, Sobic.010G046900, Sobic.010G047900, Sobic.010G048000, Sobic.010G048400, Sobic.010G048800, Sobic.010G048933, Sobic.010G049400, Sobic.010G049600, Sobic.010G050000, Sobic.010G050100, Sobic.010G051200, Sobic.010G051800, Sobic.010G051900, Sobic.010G052000, Sobic.010G052200, Sobic.010G052500, Sobic.010G052833, Sobic.010G053100,
Sobic.010G053200, Sobic.010G053900, Sobic.010G054800, Sobic.010G055500, Sobic.010G056700, Sobic.010G057300, Sobic.010G058600, Sobic.010G058650, Sobic.010G058900, Sobic.010G059500, Sobic.010G060600, Sobic.010G061400, Sobic.010G061500, Sobic.010G062900, Sobic.010G063566, Sobic.010G063801, Sobic.010G063900, Sobic.010G064000, Sobic.010G064200, Sobic.010G064300, Sobic.010G064700, Sobic.010G065600, Sobic.010G065700, Sobic.010G066500, Sobic.010G066900,
Sobic.010G067700, Sobic.010G068100, Sobic.010G068800, Sobic.010G069200, Sobic.010G069700, Sobic.010G070200, Sobic.010G070750, Sobic.010G072200, Sobic.010G072300, Sobic.010G073366, Sobic.010G073500, Sobic.010G074000, Sobic.010G074432, Sobic.010G075800, Sobic.010G076200, Sobic.010G077100, Sobic.010G077250, Sobic.010G078300, Sobic.010G080550, Sobic.010G080600, Sobic.010G081200, Sobic.010G081300, Sobic.010G081700, Sobic.010G085200, Sobic.010G086200,
Sobic.010G088800, Sobic.010G090000, Sobic.010G090301, Sobic.010G090800, Sobic.010G091300, Sobic.010G091333, Sobic.010G092100, Sobic.010G092700, Sobic.010G094700, Sobic.010G097200, Sobic.010G097500, Sobic.010G098400, Sobic.010G098500, Sobic.010G099000, Sobic.010G100516, Sobic.010G100650, Sobic.010G101350, Sobic.010G101400, Sobic.010G101900, Sobic.010G102150, Sobic.010G102500, Sobic.010G102600, Sobic.010G102800, Sobic.010G103700, Sobic.010G105701,
Sobic.010G107400, Sobic.010G107800, Sobic.010G108401, Sobic.010G109200, Sobic.010G111700, Sobic.010G112700, Sobic.010G113900, Sobic.010G114800, Sobic.010G115900, Sobic.010G116500, Sobic.010G118300, Sobic.010G118500, Sobic.010G118700, Sobic.010G119500, Sobic.010G119700, Sobic.010G123800, Sobic.010G124133, Sobic.010G124700, Sobic.010G124900, Sobic.010G127700, Sobic.010G130700, Sobic.010G131101, Sobic.010G131500, Sobic.010G133100, Sobic.010G135000,
Sobic.010G136400, Sobic.010G137100, Sobic.010G138900, Sobic.010G140300, Sobic.010G142300, Sobic.010G144250, Sobic.010G144500, Sobic.010G147100, Sobic.010G147500, Sobic.010G147966, Sobic.010G148700, Sobic.010G150450, Sobic.010G151200, Sobic.010G151801, Sobic.010G151900, Sobic.010G152600, Sobic.010G153400, Sobic.010G153700, Sobic.010G155901, Sobic.010G156200, Sobic.010G157500, Sobic.010G158700, Sobic.010G159200, Sobic.010G160500, Sobic.010G161525,
Sobic.010G161600, Sobic.010G163000, Sobic.010G164800, Sobic.010G165500, Sobic.010G166100, Sobic.010G166900, Sobic.010G166950, Sobic.010G167100, Sobic.010G167266, Sobic.010G168100, Sobic.010G168400, Sobic.010G169300, Sobic.010G170000, Sobic.010G171100, Sobic.010G171501, Sobic.010G173000, Sobic.010G174100, Sobic.010G174550, Sobic.010G174600, Sobic.010G174700, Sobic.010G175800, Sobic.010G176000, Sobic.010G176101, Sobic.010G179400, Sobic.010G180200,
Sobic.010G180550, Sobic.010G181800, Sobic.010G183201, Sobic.010G184400, Sobic.010G184500, Sobic.010G184900, Sobic.010G185100, Sobic.010G185400, Sobic.010G185500, Sobic.010G186000, Sobic.010G186300, Sobic.010G186500, Sobic.010G188400, Sobic.010G189200, Sobic.010G189366, Sobic.010G189432, Sobic.010G189600, Sobic.010G190900, Sobic.010G191000, Sobic.010G191900, Sobic.010G192600, Sobic.010G193800, Sobic.010G194001, Sobic.010G194300, Sobic.010G195450,
Sobic.010G196700, Sobic.010G196900, Sobic.010G197200, Sobic.010G198400, Sobic.010G200400, Sobic.010G200800, Sobic.010G201500, Sobic.010G202100, Sobic.010G206700, Sobic.010G206900, Sobic.010G207250, Sobic.010G207450, Sobic.010G207900, Sobic.010G209400, Sobic.010G209900, Sobic.010G210200, Sobic.010G210500, Sobic.010G211400, Sobic.010G211500, Sobic.010G211600, Sobic.010G213100, Sobic.010G213200, Sobic.010G214100, Sobic.010G214150, Sobic.010G214300,
Sobic.010G216700, Sobic.010G216800, Sobic.010G216901, Sobic.010G217466, Sobic.010G218100, Sobic.010G218800, Sobic.010G218900, Sobic.010G220800, Sobic.010G221200, Sobic.010G222000, Sobic.010G222050, Sobic.010G224800, Sobic.010G224900, Sobic.010G226201, Sobic.010G226400, Sobic.010G226600, Sobic.010G227900, Sobic.010G228200, Sobic.010G228300, Sobic.010G229400, Sobic.010G230000, Sobic.010G230300, Sobic.010G232200, Sobic.010G232500, Sobic.010G232900,
Sobic.010G233100, Sobic.010G234000, Sobic.010G235400, Sobic.010G235500, Sobic.010G235700, Sobic.010G235800, Sobic.010G235900, Sobic.010G236100, Sobic.010G236700, Sobic.010G237800, Sobic.010G237900, Sobic.010G238800, Sobic.010G239166, Sobic.010G241600, Sobic.010G242300, Sobic.010G242400, Sobic.010G243100, Sobic.010G243200, Sobic.010G244200, Sobic.010G244400, Sobic.010G244800, Sobic.010G244900, Sobic.010G245300, Sobic.010G246132, Sobic.010G246700,
Sobic.010G246900, Sobic.010G247000, Sobic.010G247400, Sobic.010G247600, Sobic.010G247800, Sobic.010G248000, Sobic.010G248100, Sobic.010G248150, Sobic.010G249500, Sobic.010G249700, Sobic.010G250900, Sobic.010G251300, Sobic.010G251900, Sobic.010G252200, Sobic.010G252700, Sobic.010G253000, Sobic.010G253300, Sobic.010G253901, Sobic.010G254900, Sobic.010G255400, Sobic.010G256300, Sobic.010G256400, Sobic.010G256500, Sobic.010G256700, Sobic.010G258700,
Sobic.010G260000, Sobic.010G260500, Sobic.010G261000, Sobic.010G261300, Sobic.010G261500, Sobic.010G262400, Sobic.010G262600, Sobic.010G262650, Sobic.010G262900, Sobic.010G263001, Sobic.010G263300, Sobic.010G263500, Sobic.010G265100, Sobic.010G265300, Sobic.010G265500, Sobic.010G265700, Sobic.010G266900, Sobic.010G267300, Sobic.010G267500, Sobic.010G267700, Sobic.010G271000, Sobic.010G271100, Sobic.010G271200, Sobic.010G271400, Sobic.010G271700,
Sobic.010G271901, Sobic.010G273200, Sobic.010G273300, Sobic.010G275550, Sobic.010G275600, Sobic.010G275700, Sobic.010G275800, Sobic.010G277600, Sobic.010G277900, Sobic.010G278500, Sobic.010G278900, Sobic.010G279200, Sobic.010G279300, Sobic.010G279450, Sobic.K000200, Sobic.K000500, Sobic.K001301, Sobic.K002100, Sobic.K002400, Sobic.K002800, Sobic.K004500, Sobic.K007100, Sobic.K009600, Sobic.K010000, Sobic.K014200,
Sobic.K024800, Sobic.K025900, Sobic.K028200, Sobic.K028300, Sobic.K031200, Sobic.K044200, Sobic.K044415, Sobic.K044417, Sobic.K044420, Sobic.K044505
